Oxidative phosphorylation in Parageobacillus caldoxylosilyticus NBRC 107762

Class: Energy metabolism. Proteins placed by automatic annotation (unreviewed entries).

Member: cytochrome-c oxidase (EC 7.1.1.9). Genes: ctaD (GCA01S_008_00190, A0A023DBS9)
  4 Fe(II)-[cytochrome c] + O2 + 8 H(+)(in) = 4 Fe(III)-[cytochrome c] + 2 H2O + 4 H(+)(out) [RHEA:11436]
Member: cytochrome-c oxidase (EC 7.1.1.9). Genes: qoxB (GCA01S_004_01030, A0A023DB06)
  4 Fe(II)-[cytochrome c] + O2 + 8 H(+)(in) = 4 Fe(III)-[cytochrome c] + 2 H2O + 4 H(+)(out) [RHEA:11436]
  2 a quinol + O2 = 2 a quinone + 2 H2O [RHEA:55376]
